Organism: Eremothecium cymbalariae DBVPG#7215. Proteins placed by automatic annotation (unreviewed entries).

Sub-pathway: glycerone phosphate from glycerol (oxidative route)
Step 2 of 2: glycerone kinase (EC 2.7.1.29); triokinase (EC 2.7.1.28). Genes: Ecym_1148 (G8JMP5)
  dihydroxyacetone + ATP = dihydroxyacetone phosphate + ADP + H(+) [RHEA:15773]
  D-glyceraldehyde + ATP = D-glyceraldehyde 3-phosphate + ADP + H(+) [RHEA:13941]

Pathway: glycerol fermentation (polyol metabolism) in Eremothecium cymbalariae DBVPG#7215.
